Pathway: Phenylalanine, tyrosine and tryptophan biosynthesis - Brevibacillus composti
KEGG pathway bcop00400
Organism: Brevibacillus composti (Prokaryotes > Bacteria > Bacilli > Brevibacillus)
Genes are placed on KEGG's reference pathway by orthology. The organism may not use every step.
Class: Metabolism > Amino acid metabolism

Shikimate pathway, phosphoenolpyruvate + erythrose-4P => chorismate (module M00022, complete in this genome)
1) Phosphoenolpyruvate + D-Erythrose 4-phosphate => 2-Dehydro-3-deoxy-D-arabino-heptonate 7-phosphate. Phosphoenolpyruvate + D-Erythrose 4-phosphate + H2O <=> 2-Dehydro-3-deoxy-D-arabino-heptonate 7-phosphate + Orthophosphate (R01826, EC 2.5.1.54). Catalysed by 3-deoxy-7-phosphoheptulonate synthase / chorismate mutase: JD108_06520.
2) 2-Dehydro-3-deoxy-D-arabino-heptonate 7-phosphate => 3-Dehydroquinate. 2-Dehydro-3-deoxy-D-arabino-heptonate 7-phosphate <=> 3-Dehydroquinate + Orthophosphate (R03083, EC 4.2.3.4). Catalysed by 3-dehydroquinate synthase: aroB (JD108_12390).
3) 3-Dehydroquinate <=> 3-Dehydroshikimate. 3-Dehydroquinate <=> 3-Dehydroshikimate + H2O (R03084, EC 4.2.1.10). Catalysed by 3-dehydroquinate dehydratase II: aroQ (JD108_13285).
4) 3-Dehydroshikimate <=> Shikimate. Shikimate + NADP+ <=> 3-Dehydroshikimate + NADPH + H+ (R02413, EC 1.1.1.25). Catalysed by shikimate dehydrogenase: JD108_14535.
5) Shikimate => Shikimate 3-phosphate. ATP + Shikimate <=> ADP + Shikimate 3-phosphate (R02412, EC 2.7.1.71). Catalysed by shikimate kinase: JD108_13380.
6) Shikimate 3-phosphate <=> 5-O-(1-Carboxyvinyl)-3-phosphoshikimate. Phosphoenolpyruvate + Shikimate 3-phosphate <=> Orthophosphate + 5-O-(1-Carboxyvinyl)-3-phosphoshikimate (R03460, EC 2.5.1.19). Catalysed by 3-phosphoshikimate 1-carboxyvinyltransferase: aroA (JD108_12340).
7) 5-O-(1-Carboxyvinyl)-3-phosphoshikimate => Chorismate. 5-O-(1-Carboxyvinyl)-3-phosphoshikimate <=> Chorismate + Orthophosphate (R01714, EC 4.2.3.5). Catalysed by chorismate synthase: aroC (JD108_12395).

Tryptophan biosynthesis, chorismate => tryptophan (module M00023, partly present)
1) Chorismate => Anthranilate. Chorismate + Ammonia <=> Anthranilate + Pyruvate + H2O (R00985, EC 4.1.3.27). Catalysed by anthranilate synthase component I: trpE (JD108_12380). Alternatively: Chorismate + L-Glutamine <=> Anthranilate + Pyruvate + L-Glutamate (R00986, EC 4.1.3.27). Catalysed by anthranilate synthase component I: trpE.
2) Anthranilate <=> N-(5-Phospho-D-ribosyl)anthranilate. N-(5-Phospho-D-ribosyl)anthranilate + Diphosphate <=> Anthranilate + 5-Phospho-alpha-D-ribose 1-diphosphate (R01073, EC 2.4.2.18). Catalysed by anthranilate phosphoribosyltransferase: trpD (JD108_12375).
3) N-(5-Phospho-D-ribosyl)anthranilate <=> 1-(2-Carboxyphenylamino)-1-deoxy-D-ribulose 5-phosphate (R03509, EC 5.3.1.24). Catalysed by phosphoribosylanthranilate isomerase: JD108_12365.
4) 1-(2-Carboxyphenylamino)-1-deoxy-D-ribulose 5-phosphate <=> Indoleglycerol phosphate. 1-(2-Carboxyphenylamino)-1-deoxy-D-ribulose 5-phosphate <=> Indoleglycerol phosphate + CO2 + H2O (R03508, EC 4.1.1.48). Catalysed by indole-3-glycerol phosphate synthase: trpC (JD108_12370).
5) Indoleglycerol phosphate <=> L-Tryptophan. L-Serine + Indoleglycerol phosphate <=> L-Tryptophan + D-Glyceraldehyde 3-phosphate + H2O (R02722, EC 4.2.1.20). Catalysed by tryptophan synthase alpha chain: JD108_12355; tryptophan synthase beta chain: trpB (JD108_12360).

Phenylalanine biosynthesis, chorismate => phenylpyruvate => phenylalanine (module M00024, partly present)
1) Chorismate <=> Prephenate (R01715, EC 5.4.99.5). Catalysed by chorismate mutase: aroH (JD108_12385); chorismate mutase: JD108_15395; 3-deoxy-7-phosphoheptulonate synthase / chorismate mutase: JD108_06520.
2) Prephenate => Phenylpyruvate. Prephenate <=> Phenylpyruvate + H2O + CO2 (R01373, EC 4.2.1.51). Catalysed by prephenate dehydratase: pheA (JD108_15375).
3) Phenylpyruvate <=> L-Phenylalanine. L-Phenylalanine + 2-Oxoglutarate <=> Phenylpyruvate + L-Glutamate (R00694, EC 2.6.1.9). Catalysed by histidinol-phosphate aminotransferase: JD108_12350.

Tyrosine biosynthesis, chorismate => HPP => tyrosine (module M00025, partly present)
1) Chorismate <=> Prephenate. Reaction R01715 (aroH, JD108_15395, JD108_06520), as in step 1 of module M00024.
2) Prephenate <=> 3-(4-Hydroxyphenyl)pyruvate. Prephenate + NAD+ <=> 3-(4-Hydroxyphenyl)pyruvate + CO2 + NADH + H+ (R01728, EC 1.3.1.12). Catalysed by prephenate dehydrogenase: JD108_12345.
3) 3-(4-Hydroxyphenyl)pyruvate <=> L-Tyrosine. L-Tyrosine + 2-Oxoglutarate <=> 3-(4-Hydroxyphenyl)pyruvate + L-Glutamate (R00734, EC 2.6.1.9). Catalysed by histidinol-phosphate aminotransferase: JD108_12350.

Further reactions
  L-Arogenate => L-Phenylalanine. L-Arogenate <=> L-Phenylalanine + H2O + CO2 (R00691, EC 4.2.1.51). Catalysed by prephenate dehydratase: pheA.
  Indoleglycerol phosphate <=> Indole. Indoleglycerol phosphate <=> Indole + D-Glyceraldehyde 3-phosphate (R02340, EC 4.2.1.20). Catalysed by tryptophan synthase alpha chain: JD108_12355; tryptophan synthase beta chain: trpB.
  Indole => L-Tryptophan. L-Serine + Indole <=> L-Tryptophan + H2O (R00674, EC 4.2.1.20). Catalysed by tryptophan synthase alpha chain: JD108_12355; tryptophan synthase beta chain: trpB.
  L-Phenylalanine => L-Tyrosine. Tetrahydrobiopterin + L-Phenylalanine + Oxygen <=> Dihydrobiopterin + L-Tyrosine + H2O (R01795, EC 1.14.16.1). Catalysed by phenylalanine-4-hydroxylase: JD108_10895.

Modules complete in this genome
  Shikimate pathway, phosphoenolpyruvate + erythrose-4P => chorismate (M00022)
